Siroheme biosynthesis in Ectothiorhodospira marina

Class: Porphyrin-containing compound metabolism. Proteins placed by automatic annotation (unreviewed entries).

Sub-pathway: sirohydrochlorin from precorrin-2
Step 1 of 1: precorrin-2 dehydrogenase (EC 1.3.1.76). Genes: SAMN05444515_1107 (A0A1H7MPM3)
  precorrin-2 + NAD(+) = sirohydrochlorin + NADH + 2 H(+) [RHEA:15613]

Not placed at a step:
Other members. Genes: SAMN05444515_10474 (A0A1H7J3R7)
